Organism: Actinoplanes missouriensis 431. Proteins placed by automatic annotation (unreviewed entries).

Sub-pathway: N(2)-acetyl-L-ornithine from L-glutamate
Step 1 of 4: amino-acid N-acetyltransferase (EC 2.3.1.1); glutamate N-acetyltransferase (EC 2.3.1.35). Genes: argJ (AMIS_61570, I0HEE0)
  L-glutamate + acetyl-CoA = N-acetyl-L-glutamate + CoA + H(+) [RHEA:24292]
  N(2)-acetyl-L-ornithine + L-glutamate = N-acetyl-L-glutamate + L-ornithine [RHEA:15349]
Step 2 of 4: acetylglutamate kinase (EC 2.7.2.8). Genes: argB (AMIS_61560, I0HED9)
  N-acetyl-L-glutamate + ATP = N-acetyl-L-glutamyl 5-phosphate + ADP [RHEA:14629]
Step 3 of 4: N-acetyl-gamma-glutamyl-phosphate reductase (EC 1.2.1.38). Genes: argC (AMIS_61580, I0HEE1)
  N-acetyl-L-glutamate 5-semialdehyde + phosphate + NADP(+) = N-acetyl-L-glutamyl 5-phosphate + NADPH + H(+) [RHEA:21588]
Step 4 of 4: acetylornithine transaminase (EC 2.6.1.11). Genes: argD (AMIS_61550, I0HED8)
  N(2)-acetyl-L-ornithine + 2-oxoglutarate = N-acetyl-L-glutamate 5-semialdehyde + L-glutamate [RHEA:18049]

Sub-pathway: carbamoyl phosphate from bicarbonate
Step 1 of 1: carbamoyl-phosphate synthase (glutamine-hydrolyzing) (EC 6.3.5.5). Genes: carA (AMIS_62150, I0HEJ8)
  hydrogencarbonate + L-glutamine + 2 ATP + H2O = carbamoyl phosphate + L-glutamate + 2 ADP + phosphate + 2 H(+) [RHEA:18633]
  L-glutamine + H2O = L-glutamate + NH4(+) [RHEA:15889]
Step 1 of 1: carbamoyl-phosphate synthase (glutamine-hydrolyzing) (EC 6.3.5.5); carbamoyl-phosphate synthase (ammonia) (EC 6.3.4.16). Genes: carB (AMIS_62140, I0HEJ7)
  hydrogencarbonate + L-glutamine + 2 ATP + H2O = carbamoyl phosphate + L-glutamate + 2 ADP + phosphate + 2 H(+) [RHEA:18633]
  hydrogencarbonate + NH4(+) + 2 ATP = carbamoyl phosphate + 2 ADP + phosphate + 2 H(+) [RHEA:18029]

Sub-pathway: L-arginine from L-ornithine and carbamoyl phosphate
Step 3 of 3: argininosuccinate lyase (EC 4.3.2.1). Genes: argH (AMIS_61490, I0HED2)
  2-(N(omega)-L-arginino)succinate = fumarate + L-arginine [RHEA:24020]

Not placed at a step:
Other members. Genes: AMIS_61510 (I0HED4), argR (AMIS_61530, I0HED6)

Pathway: L-arginine biosynthesis (amino-acid biosynthesis) in Actinoplanes missouriensis 431.
